Complex: Predicted complex TLR1-TLR6
Organism: Homo sapiens
Complex Portal accession: CPX-12961

Components:
1. TLR1 (Toll-like receptor 1, UniProt Q15399)
2. TLR6 (Toll-like receptor 6, UniProt Q9Y2C9)

hu.MAP: huMAP3_02807.1
Evidence: machine learning method evidence used in automatic assertion (ECO:0008004)